Inorganic Ion Transport and Metabolism in Acetobacter pasteurianus subsp ascendens LMG 1590
Subsystem of EMBL GEMs Acetobacter pasteurianus subsp ascendens LMG 1590, a genome-scale metabolic model of Acetobacter pasteurianus subsp ascendens LMG 1590. It holds 32 reactions and 26 genes.
The model file names no subsystems; reactions are grouped by the subsystem or pathway that their identifiers have in BiGG, VMH, KEGG or MetaCyc, so a group may be only a fragment of its pathway.

1. Arsenate reductase (ASR), EC 1.20.4.1
   Arsenate + 2 Reduced glutathione -> Arsenite + Oxidized glutathione + H2O  (cytosol)
   Genes: WP_070323163.1 and WP_070324232.1

2. Chloride transport out via proton antiport (2:1) (periplasm) (CLt3_2pp)
   H+ [cytosol] + 2 Chloride [periplasm] -> 2 Chloride [cytosol] + H+ [periplasm]
   Genes: WP_070324185.1

3. Cuprous Oxidase (Cu+1) (CU1Opp), EC 1.16.3
   4 Cu+ + 4 H+ + O2 -> 4 Cu2+ + 2 H2O  (periplasm)
   Genes: WP_082246788.1

4. Copper transport in via permease (no H+) (CU2tpp)
   Cu2+ [periplasm] -> Cu2+ [cytosol]

5. Fe-enterobactin transport via ABC system (periplasm) (FEENTERabcpp), EC 3.6.3.34
   ATP [cytosol] + H2O [cytosol] + Fe-enterobactin [periplasm] -> ADP [cytosol] + Fe-enterobactin [cytosol] + H+ [cytosol] + Phosphate [cytosol]

6. Fe-enterobactin reduction (Fe(III)-unloading) (FEENTERR2)
   2 Fe-enterobactin + Reduced FMN -> 2 Enterochelin + 2 Fe2+ + FMN + 2 H+  (cytosol)

7. Iron (Fe+2) transport out via proton antiport (periplasm) (FE2t3pp)
   Fe2+ [cytosol] + H+ [periplasm] -> H+ [cytosol] + Fe2+ [periplasm]
   Genes: WP_070322687.1

8. Iron (II) transport via ABC system (periplasm) (FE2abcpp)
   ATP [cytosol] + H2O [cytosol] + Fe2+ [periplasm] -> ADP [cytosol] + Fe2+ [cytosol] + H+ [cytosol] + Phosphate [cytosol]
   Genes: WP_070323127.1 or WP_070323401.1

9. Ferroxidase (FEROpp), EC 1.16.3.1
   4 Fe2+ + 4 H+ + O2 -> 4 Fe3+ + 2 H2O  (periplasm)
   Genes: WP_082246788.1

10. Enterochelin transport (secretion periplasm) (FEENTERtex)
   Enterochelin [periplasm] + H+ [periplasm] -> H+ [cytosol] + Enterochelin [extracellular space]
   Genes: WP_019090314.1 or WP_082246822.1

11. Magnesium (+2) transport in via diffusion (MG2tpp)
   Magnesium [periplasm] -> Magnesium [cytosol]
   Genes: WP_050019154.1

12. Manganese (Mn+2) transport out via proton antiport (periplasm) (MN2t3pp)
   Mn2+ [cytosol] + H+ [periplasm] -> H+ [cytosol] + Mn2+ [periplasm]
   Genes: WP_070322687.1 or WP_070322688.1

13. Molybdate transport via ABC system (periplasm) (MOBDabcpp), EC 3.6.3.29
   ATP [cytosol] + H2O [cytosol] + Molybdate [periplasm] -> ADP [cytosol] + H+ [cytosol] + Molybdate [cytosol] + Phosphate [cytosol]
   Genes: WP_070323999.1 and WP_070324000.1 and WP_070324001.1 and WP_070324003.1

14. Sodium proton antiporter (H:NA is 2) (periplasm) (NAt3_2pp)
   Sodium [cytosol] + 2 H+ [periplasm] -> 2 H+ [cytosol] + Sodium [periplasm]
   Genes: WP_082246752.1

15. Sodium transport out via proton antiport (cytoplasm to periplasm) (NAt3pp)
   Sodium [cytosol] + H+ [periplasm] -> H+ [cytosol] + Sodium [periplasm]
   Genes: WP_070323175.1 or WP_070323199.1 or WP_070323936.1 or WP_070324289.1

16. Ammonia reversible transport (periplasm) (NH4tpp)
   Ammonium [periplasm] <-> Ammonium [cytosol]
   Genes: WP_070323362.1 (can also be spontaneous)

17. Nitrate transport in via nitrite antiport (periplasm) (NO3t7pp)
   Nitrite [cytosol] + Nitrate [periplasm] -> Nitrate [cytosol] + Nitrite [periplasm]

18. O2 transport via diffusion (periplasm) (O2tpp)
   O2 [periplasm] <-> O2 [cytosol]
   Genes: none (spontaneous)

19. Phosphate reversible transport via symport (periplasm) (PIt2rpp)
   H+ [periplasm] + Phosphate [periplasm] <-> H+ [cytosol] + Phosphate [cytosol]
   Genes: WP_082246870.1

20. Phosphate transport via ABC system (uptake, periplasm) (PIuabcpp), EC 3.6.3.27
   ATP [cytosol] + H2O [cytosol] + Phosphate [periplasm] -> ADP [cytosol] + H+ [cytosol] + 2 Phosphate [cytosol]
   Genes: WP_019088585.1 and WP_070324070.1 and WP_070324071.1 and WP_082246822.1

21. Sulfate transport via ABC system (periplasm) (SULabcpp), EC 3.6.3.25
   ATP [cytosol] + H2O [cytosol] + Sulfate [periplasm] -> ADP [cytosol] + H+ [cytosol] + Phosphate [cytosol] + Sulfate [cytosol]
   Genes: WP_070323999.1 and WP_070324000.1 and WP_070324001.1 and WP_070324003.1

22. Thiosulfate transport via ABC system (periplasm) (TSULabcpp), EC 3.6.3.25
   ATP [cytosol] + H2O [cytosol] + Thiosulfate [periplasm] -> ADP [cytosol] + H+ [cytosol] + Phosphate [cytosol] + Thiosulfate [cytosol]
   Genes: WP_070323999.1 and WP_070324000.1 and WP_070324001.1 and WP_070324003.1

23. Cadmium (Cd+2) transport out via proton antiport (periplasm) (CD2t3pp)
   Cadmium [cytosol] + H+ [periplasm] -> H+ [cytosol] + Cadmium [periplasm]
   Genes: WP_070322687.1 or WP_070322688.1

24. Cadmium (+2) transport in via permease (no H+) (CD2tpp)
   Cadmium [periplasm] -> Cadmium [cytosol]

25. Cobalt (Co+2) transport out via proton antiport (periplasm) (COBALT2t3pp)
   Co2+ [cytosol] + H+ [periplasm] -> H+ [cytosol] + Co2+ [periplasm]
   Genes: WP_070322687.1 or WP_070322688.1

26. Cobalt transport in via permease (no H+) (COBALT2tpp)
   Co2+ [periplasm] -> Co2+ [cytosol]
   Genes: WP_050019154.1

27. Potassium transport in via proton symport (periplasm) (Kt2pp)
   H+ [periplasm] + Potassium [periplasm] -> H+ [cytosol] + Potassium [cytosol]
   Genes: WP_070322593.1

28. Potassium transport out via proton antiport (periplasm) (Kt3pp)
   Potassium [cytosol] + H+ [periplasm] -> H+ [cytosol] + Potassium [periplasm]
   Genes: WP_070323936.1

29. Nickle (Ni+2) transport out via proton antiport (periplasm) (NI2t3pp)
   Nickel [cytosol] + H+ [periplasm] -> H+ [cytosol] + Nickel [periplasm]
   Genes: WP_070322687.1 or WP_070322688.1

30. Nickel (+2) transport in via permease (no H+) (NI2tpp)
   Nickel [periplasm] -> Nickel [cytosol]
   Genes: WP_050019154.1

31. Zinc (Zn+2) transport out via proton antiport (periplasm) (ZN2t3pp)
   Zinc [cytosol] + H+ [periplasm] -> H+ [cytosol] + Zinc [periplasm]
   Genes: WP_070322687.1 or WP_070322688.1

32. Zinc transport in via permease (no H+) (ZN2tpp)
   Zinc [periplasm] -> Zinc [cytosol]